# Potri.018G008500 targets

Organism: Populus trichocarpa
Source: PlantRegMap
Method: promoter scan with the factor's binding motif, no further support

Genes with the motif in their promoter (597):
Potri.015G099300, Potri.004G170500, Potri.015G132800, Potri.009G105900, Potri.005G108700, Potri.004G079300, Potri.010G207900, Potri.003G094300, Potri.006G155500, Potri.009G155000, Potri.015G045800, Potri.014G090300, Potri.014G003700, Potri.016G075400, Potri.018G139700, Potri.009G134600, Potri.008G219000, Potri.T056100, Potri.T139300, Potri.012G102800, Potri.010G215600, Potri.016G094000, Potri.012G034700, Potri.T123400, Potri.018G150800,
Potri.018G138900, Potri.004G221600, Potri.001G291000, Potri.013G054500, Potri.001G025100, Potri.002G147700, Potri.009G109400, Potri.005G226200, Potri.009G008800, Potri.001G053800, Potri.005G017400, Potri.016G044800, Potri.014G002100, Potri.007G019500, Potri.001G382100, Potri.001G350100, Potri.018G083500, Potri.004G100700, Potri.006G249500, Potri.001G032100, Potri.018G034800, Potri.007G122200, Potri.002G078600, Potri.019G010200, Potri.001G425200,
Potri.001G246100, Potri.008G016800, Potri.005G131400, Potri.009G025900, Potri.018G020800, Potri.010G123700, Potri.008G024500, Potri.010G170600, Potri.017G075900, Potri.015G003200, Potri.008G139700, Potri.009G006600, Potri.002G189400, Potri.006G262100, Potri.005G166700, Potri.012G121900, Potri.004G226400, Potri.017G041500, Potri.007G082300, Potri.T169200, Potri.001G439400, Potri.006G074400, Potri.001G137800, Potri.006G129000, Potri.007G075600,
Potri.015G020700, Potri.006G036700, Potri.T117900, Potri.006G244200, Potri.016G003600, Potri.004G013500, Potri.003G103000, Potri.T180700, Potri.008G131800, Potri.001G128700, Potri.002G098700, Potri.010G053500, Potri.011G049000, Potri.019G097100, Potri.002G106900, Potri.008G170800, Potri.001G057000, Potri.013G045100, Potri.013G019900, Potri.018G134900, Potri.018G056000, Potri.001G436600, Potri.001G236900, Potri.017G086100, Potri.005G041000,
Potri.007G100700, Potri.008G028500, Potri.014G115500, Potri.014G195100, Potri.017G135800, Potri.012G035800, Potri.T131900, Potri.005G114900, Potri.003G119000, Potri.004G230100, Potri.012G056000, Potri.010G109100, Potri.010G133500, Potri.014G177600, Potri.018G119200, Potri.001G149200, Potri.014G131300, Potri.008G029200, Potri.002G170300, Potri.008G068300, Potri.001G028500, Potri.001G320900, Potri.009G008600, Potri.T047800, Potri.008G122000,
Potri.008G135000, Potri.010G005900, Potri.007G108600, Potri.002G095100, Potri.001G241500, Potri.T153100, Potri.006G017100, Potri.001G138000, Potri.004G189800, Potri.016G024800, Potri.011G112000, Potri.001G042200, Potri.001G311600, Potri.001G150300, Potri.002G063700, Potri.018G067600, Potri.012G125400, Potri.005G032100, Potri.001G272800, Potri.019G070400, Potri.008G014700, Potri.001G154700, Potri.019G110300, Potri.012G122700, Potri.002G252600,
Potri.T079000, Potri.016G040500, Potri.008G102000, Potri.007G071000, Potri.011G063200, Potri.T010300, Potri.005G120600, Potri.008G217700, Potri.006G039700, Potri.014G136400, Potri.003G007400, Potri.T069200, Potri.011G124100, Potri.005G055800, Potri.006G038600, Potri.001G304100, Potri.004G005800, Potri.008G011000, Potri.003G072400, Potri.015G119600, Potri.002G153600, Potri.005G050100, Potri.003G180300, Potri.009G019600, Potri.016G127900,
Potri.014G023400, Potri.005G182700, Potri.006G258900, Potri.012G089600, Potri.004G138200, Potri.014G119600, Potri.010G175600, Potri.T033200, Potri.001G226500, Potri.007G060200, Potri.002G226700, Potri.008G017800, Potri.011G129500, Potri.016G059100, Potri.019G086300, Potri.013G107200, Potri.018G033100, Potri.013G052600, Potri.012G102000, Potri.001G208400, Potri.019G079400, Potri.002G025200, Potri.006G230900, Potri.007G086900, Potri.006G252300,
Potri.007G002800, Potri.001G287900, Potri.004G084900, Potri.003G064100, Potri.019G056700, Potri.001G112100, Potri.009G073300, Potri.002G150800, Potri.009G066500, Potri.006G075800, Potri.002G068500, Potri.008G203200, Potri.013G143500, Potri.005G004200, Potri.017G099000, Potri.010G167300, Potri.012G028300, Potri.017G059900, Potri.001G406400, Potri.015G074200, Potri.008G023500, Potri.016G078700, Potri.001G067600, Potri.T078500, Potri.003G031200,
Potri.013G091200, Potri.004G225700, Potri.004G028300, Potri.001G157900, Potri.003G106400, Potri.013G008400, Potri.001G181000, Potri.003G222000, Potri.001G431300, Potri.017G000900, Potri.008G180100, Potri.014G111600, Potri.019G098500, Potri.006G144700, Potri.019G076100, Potri.006G166000, Potri.018G138500, Potri.012G027800, Potri.016G020000, Potri.015G102300, Potri.T079100, Potri.010G204700, Potri.T042300, Potri.009G127200, Potri.010G158100,
Potri.007G137100, Potri.001G293300, Potri.009G116700, Potri.009G013600, Potri.002G140000, Potri.014G115300, Potri.T107300, Potri.005G018200, Potri.T077000, Potri.013G102400, Potri.014G098200, Potri.006G064600, Potri.006G110400, Potri.001G374100, Potri.018G082800, Potri.002G032300, Potri.T064100, Potri.006G052200, Potri.004G161400, Potri.009G099800, Potri.005G024300, Potri.T078800, Potri.001G067700, Potri.018G045800, Potri.015G046700,
Potri.016G044600, Potri.012G086800, Potri.007G022100, Potri.005G200500, Potri.001G173500, Potri.001G452600, Potri.007G123500, Potri.019G113500, Potri.012G111400, Potri.006G209300, Potri.015G061800, Potri.009G088600, Potri.001G301900, Potri.T111400, Potri.004G003800, Potri.004G025700, Potri.014G068900, Potri.004G079000, Potri.019G109700, Potri.013G125000, Potri.004G196700, Potri.T048600, Potri.002G173200, Potri.012G064600, Potri.018G004000,
Potri.012G096400, Potri.009G131000, Potri.015G078900, Potri.017G090200, Potri.012G010000, Potri.009G110800, Potri.008G032200, Potri.006G187000, Potri.008G039400, Potri.009G030400, Potri.008G030200, Potri.002G206500, Potri.018G130300, Potri.006G094300, Potri.016G140100, Potri.001G260600, Potri.001G003500, Potri.011G029900, Potri.018G060600, Potri.006G078000, Potri.014G122600, Potri.009G114300, Potri.001G200200, Potri.006G017400, Potri.017G022300,
Potri.002G042200, Potri.001G041500, Potri.006G196700, Potri.T118300, Potri.002G087200, Potri.009G081000, Potri.001G219600, Potri.006G188300, Potri.018G052000, Potri.011G127200, Potri.002G261300, Potri.003G102800, Potri.005G091500, Potri.013G038500, Potri.018G024000, Potri.008G147900, Potri.006G145200, Potri.009G030600, Potri.019G080600, Potri.014G142100, Potri.017G110000, Potri.009G024300, Potri.015G085000, Potri.007G090500, Potri.009G168200,
Potri.016G116900, Potri.002G200500, Potri.010G108800, Potri.003G007900, Potri.007G016100, Potri.011G162900, Potri.005G180300, Potri.002G126200, Potri.003G098200, Potri.004G095900, Potri.004G144900, Potri.014G024800, Potri.018G024200, Potri.001G135600, Potri.010G207800, Potri.004G135500, Potri.003G029900, Potri.006G094400, Potri.016G066300, Potri.008G161200, Potri.014G122000, Potri.010G146000, Potri.019G020100, Potri.003G117300, Potri.013G087900,
Potri.010G074800, Potri.004G022600, Potri.011G010200, Potri.018G042500, Potri.018G007700, Potri.011G102700, Potri.018G032800, Potri.016G054700, Potri.012G131300, Potri.007G037300, Potri.001G229500, Potri.005G049900, Potri.012G010800, Potri.006G054500, Potri.018G090700, Potri.017G144500, Potri.002G104200, Potri.008G179300, Potri.017G083100, Potri.001G401000, Potri.009G080900, Potri.002G009200, Potri.018G054900, Potri.001G002700, Potri.017G009600,
Potri.005G186500, Potri.012G070500, Potri.012G127900, Potri.004G121700, Potri.006G206500, Potri.018G122300, Potri.008G131400, Potri.001G081900, Potri.019G037200, Potri.005G014400, Potri.008G131000, Potri.017G031800, Potri.004G102000, Potri.001G329900, Potri.016G072600, Potri.016G044200, Potri.012G043500, Potri.007G014100, Potri.008G150400, Potri.002G073600, Potri.001G437200, Potri.T165000, Potri.013G149500, Potri.006G175000, Potri.003G144800,
Potri.002G071500, Potri.019G049500, Potri.019G090700, Potri.002G062900, Potri.004G078100, Potri.011G148900, Potri.018G123000, Potri.015G090800, Potri.009G112300, Potri.008G107500, Potri.014G055000, Potri.001G343500, Potri.005G149500, Potri.010G190500, Potri.001G010200, Potri.010G107300, Potri.011G087800, Potri.006G154600, Potri.005G101300, Potri.012G038400, Potri.009G081800, Potri.018G142400, Potri.010G006800, Potri.003G008200, Potri.004G025800,
Potri.011G054000, Potri.T047400, Potri.006G181700, Potri.008G129300, Potri.005G205500, Potri.002G123600, Potri.012G101500, Potri.012G068600, Potri.001G351700, Potri.012G042300, Potri.005G092300, Potri.011G152600, Potri.017G140900, Potri.001G439800, Potri.007G023500, Potri.011G139700, Potri.001G440300, Potri.006G202400, Potri.001G245300, Potri.008G054900, Potri.002G052700, Potri.010G170500, Potri.002G166700, Potri.008G199700, Potri.003G188500,
Potri.016G121400, Potri.012G057500, Potri.005G148100, Potri.009G151300, Potri.008G059900, Potri.003G117900, Potri.015G045300, Potri.016G067900, Potri.007G106400, Potri.005G206900, Potri.001G388600, Potri.005G119800, Potri.006G175900, Potri.010G038900, Potri.008G095500, Potri.001G398100, Potri.T169100, Potri.017G040300, Potri.006G267600, Potri.018G021100, Potri.019G089500, Potri.016G082800, Potri.014G143200, Potri.006G031900, Potri.011G059700,
Potri.001G109900, Potri.016G097700, Potri.007G072800, Potri.012G074800, Potri.T048500, Potri.018G133800, Potri.002G101000, Potri.015G072800, Potri.002G085500, Potri.007G058100, Potri.013G123000, Potri.009G152900, Potri.T153700, Potri.004G178400, Potri.018G056900, Potri.001G228200, Potri.002G164400, Potri.015G109500, Potri.005G036900, Potri.013G149700, Potri.012G064700, Potri.017G074000, Potri.001G035000, Potri.019G018800, Potri.012G064400,
Potri.006G040200, Potri.014G196800, Potri.011G092100, Potri.013G020900, Potri.012G024700, Potri.T108300, Potri.T100000, Potri.010G232400, Potri.009G066600, Potri.003G152700, Potri.006G170300, Potri.001G413800, Potri.003G027200, Potri.008G001000, Potri.003G007600, Potri.018G007300, Potri.019G034200, Potri.017G154600, Potri.009G020800, Potri.004G055700, Potri.019G090500, Potri.001G029300, Potri.008G171200, Potri.010G195000, Potri.007G046800,
Potri.001G392200, Potri.004G135400, Potri.006G140300, Potri.014G059700, Potri.001G292500, Potri.013G045900, Potri.001G042500, Potri.001G010000, Potri.017G140800, Potri.003G008400, Potri.003G133700, Potri.001G035100, Potri.002G223400, Potri.004G189600, Potri.002G226200, Potri.019G070700, Potri.006G133400, Potri.T098700, Potri.010G179400, Potri.019G032500, Potri.005G117400, Potri.016G050600, Potri.001G411700, Potri.013G052500, Potri.001G216100,
Potri.016G058500, Potri.010G073200, Potri.005G108000, Potri.001G442500, Potri.001G377800, Potri.010G247600, Potri.001G163200, Potri.008G216100, Potri.001G452500, Potri.007G091800, Potri.017G020900, Potri.017G047800, Potri.016G058900, Potri.009G082200, Potri.017G023800, Potri.001G408200, Potri.010G205300, Potri.001G356900, Potri.014G158900, Potri.017G099900, Potri.018G088700, Potri.017G043900
